Pyrimidine salvage in Ruminococcus albus 7 DSM 20455

Genome GCF_000179635.2 (Clostridia); 4 of 11 orthologous groups present.

- Cdd, Cytidine deaminase (COG0295; EC 3.5.4.5): RUMAL_RS00595 (WP_013496871.1, 127 aa), RUMAL_RS12550 (WP_013499089.1, 131 aa)
  (1) cytidine + H2O + H(+) = uridine + NH4(+). (2) 2'-deoxycytidine + H2O + H(+) = 2'-deoxyuridine + NH4(+)
- Upp, Uracil phosphoribosyltransferase (COG0035; EC 2.4.2.9): RUMAL_RS05910 (WP_013497857.1, 209 aa)
  UMP + diphosphate = 5-phospho-alpha-D-ribose 1-diphosphate + uracil
- Udk, Uridine kinase (COG0572; EC 2.7.1.48): RUMAL_RS00165 (WP_013496795.1, 177 aa), RUMAL_RS04785 (WP_013497641.1, 314 aa)
  (1) uridine + ATP = UMP + ADP + H(+). (2) cytidine + ATP = CMP + ADP + H(+)
- Udp, Uridine phosphorylase (COG2820; EC 2.4.2.3): RUMAL_RS10365 (WP_013498698.1, 251 aa), RUMAL_RS15845 (WP_013499696.1, 263 aa)
  uridine + phosphate = alpha-D-ribose 1-phosphate + uracil
Not found in this genome: SsnA (COG0402), PyrR (COG2065), DeoA (COG0213), NrdB (COG0208), NrdA (COG0209), Tdk (COG1435), URH1 (COG1957)
